A KEGG organism pathway
Organism: Bacillus spizizenii T30 (Prokaryotes > Bacteria > Bacilli > Bacillus)
Derived from the reference map by orthology, which does not show that the pathway is active here.

Reaction sequence 1 (genes listed for only part of it):
1) Triacylglycerol => 1,2-Diacyl-sn-glycerol. Triacylglycerol + H2O <=> 1,2-Diacyl-sn-glycerol + Fatty acid (R02250, EC 3.1.1.3). Catalysed by triacylglycerol lipase: BIS30_11890, BIS30_14765.
2) 1,2-Diacyl-sn-glycerol => 1-Acylglycerol. 1,2-Diacyl-sn-glycerol + H2O <=> 1-Acylglycerol + Fatty acid (R02687, EC 3.1.1.3). Catalysed by triacylglycerol lipase: BIS30_11890, BIS30_14765.
3) 1-Acylglycerol => Glycerol. Reaction R01351. No gene is listed for this step.

Further reactions:
* 1-Acyl-sn-glycerol 3-phosphate => Phosphatidate. Phosphatidate + CoA <=> 1-Acyl-sn-glycerol 3-phosphate + Acyl-CoA (R02241, EC 2.3.1.51). Catalysed by 1-acyl-sn-glycerol-3-phosphate acyltransferase: BIS30_15460.
* Glycerol => sn-Glycerol 3-phosphate. ATP + Glycerol <=> ADP + sn-Glycerol 3-phosphate (R00847, EC 2.7.1.30). Catalysed by glycerol kinase: glpK (BIS30_15335).
* Acyl phosphate + sn-Glycerol 3-phosphate => 1-Acyl-sn-glycerol 3-phosphate. Acyl phosphate + sn-Glycerol 3-phosphate <=> 1-Acyl-sn-glycerol 3-phosphate + Orthophosphate (R12241, EC 2.3.1.275). Catalysed by acyl phosphate:glycerol-3-phosphate acyltransferase: BIS30_19900.
* 1,2-Diacyl-sn-glycerol => Phosphatidate. ATP + 1,2-Diacyl-sn-glycerol <=> ADP + Phosphatidate (R02240, EC 2.7.1.107). Catalysed by diacylglycerol kinase (ATP): BIS30_13975.
* 1,2-Diacyl-sn-glycerol => 3-D-Glucosyl-1,2-diacylglycerol. UDP-glucose + 1,2-Diacyl-sn-glycerol <=> UDP + 3-D-Glucosyl-1,2-diacylglycerol (R02689, EC 2.4.1.315). Catalysed by processive 1,2-diacylglycerol beta-glucosyltransferase: BIS30_00590.
* 3-D-Glucosyl-1,2-diacylglycerol => Diglucosyldiacylglycerol. 3-D-Glucosyl-1,2-diacylglycerol + UDP-glucose <=> Diglucosyldiacylglycerol + UDP (R04377, EC 2.4.1.315). Catalysed by processive 1,2-diacylglycerol beta-glucosyltransferase: BIS30_00590.
* Diglucosyldiacylglycerol => Glycerophosphoglycoglycerolipid. Phosphatidylglycerol + Diglucosyldiacylglycerol <=> 1,2-Diacyl-sn-glycerol + Glycerophosphoglycoglycerolipid (R05081, EC 2.7.8.20). Catalysed by lipoteichoic acid synthase: BIS30_02160, BIS30_06305, BIS30_14250, BIS30_14460.
* Digalactosyl-diacylglycerol => 1,2-Diacyl-3-beta-D-galactosyl-sn-glycerol. Digalactosyl-diacylglycerol + H2O <=> 1,2-Diacyl-3-beta-D-galactosyl-sn-glycerol + D-Galactose (R04470, EC 3.2.1.22). Catalysed by alpha-galactosidase: BIS30_04525.
* alpha-Kojibiosyldiacylglycerol => Glycerophosphoglycoglycerolipid. Phosphatidylglycerol + alpha-Kojibiosyldiacylglycerol <=> 1,2-Diacyl-sn-glycerol + Glycerophosphoglycoglycerolipid (R10849, EC 2.7.8.20). Catalysed by lipoteichoic acid synthase: BIS30_02160, BIS30_06305, BIS30_14250, BIS30_14460.
* D-Glyceraldehyde <=> D-Glycerate. D-Glyceraldehyde + NAD+ + H2O <=> D-Glycerate + NADH + H+ (R01752, EC 1.2.1.3). Catalysed by aldehyde dehydrogenase (NAD+): BIS30_00185, BIS30_08700, BIS30_09200, BIS30_09805.
* D-Glycerate => 2-Phospho-D-glycerate. D-Glycerate + ATP <=> 2-Phospho-D-glycerate + ADP (R08572, EC 2.7.1.165). Catalysed by glycerate 2-kinase: BIS30_09865.
* Glycerol <=> D-Glyceraldehyde. Glycerol + NADP+ <=> D-Glyceraldehyde + NADPH + H+ (R01041, EC 1.1.1.2). Catalysed by alcohol dehydrogenase (NADP+): BIS30_02870.
* Acyl-[acyl-carrier protein] => Acyl phosphate. Acyl-[acyl-carrier protein] + Orthophosphate <=> Acyl phosphate + Acyl-carrier protein (R12240, EC 2.3.1.274). Catalysed by phosphate acyltransferase: BIS30_18790.

Compounds on the reference map, across all species:
UDP-glucose; Acyl-CoA; sn-Glycerol 3-phosphate; D-Glucose 1-phosphate; Glycerone phosphate; Glycerol; Fatty acid; Acyl-[acyl-carrier protein]; Glycerone; 3-Phospho-D-glycerate; D-Glycerate; Phosphatidate; Triacylglycerol; D-Glyceraldehyde; 2-Phospho-D-glycerate; 1,2-Diacyl-sn-glycerol; 1-Acyl-sn-glycerol 3-phosphate; 3-Hydroxypropanal; 1-Acylglycerol; Acyl phosphate; Propane-1,3-diol; 1,2-Diacyl-3-beta-D-galactosyl-sn-glycerol; 3-D-Glucosyl-1,2-diacylglycerol; 2-Acyl-3-O-(beta-D-galactosyl)-sn-glycerol; 1,2-Diacyl-3-[3-(alpha-D-N-acetylneuraminyl)-beta-D-galactosyl]-sn-glycerol; 3-beta-D-Galactosyl-sn-glycerol; Digalactosyl-diacylglycerol; Acyl1-monogalactosyl-diacylglycerol; Diglucosyldiacylglycerol; Glycerophosphoglycoglycerolipid; Lipoteichoic acid; 1,2-Diacyl-3-alpha-D-glucosyl-sn-glycerol; alpha-Kojibiosyldiacylglycerol; UDP-6-sulfoquinovose; Sulfoquinovosyldiacylglycerol; Glycerophosphoglycoglycerolipid; Lipoteichoic acid; 1,2-Diacyl-3-O-[beta-D-galactosyl-(1->6)-beta-D-galactosyl]-sn-glycerol

Name of this pathway: Glycerolipid metabolism - Bacillus spizizenii T30
KEGG pathway bit00561
Class: Metabolism > Lipid metabolism

Related pathways:
* Glycolysis / Gluconeogenesis; Fatty acid degradation; Glycerophospholipid metabolism
